UMP biosynthesis via de novo pathway in Aspergillus coremiiformis

Class: Pyrimidine metabolism. Proteins placed by automatic annotation (unreviewed entries).

Sub-pathway: (S)-dihydroorotate from bicarbonate
Step 2 of 3: aspartate carbamoyltransferase (EC 2.1.3.2); carbamoyl-phosphate synthase (glutamine-hydrolyzing) (EC 6.3.5.5); carbamoyl-phosphate synthase (ammonia) (EC 6.3.4.16); glutaminase (EC 3.5.1.2). Genes: BDV28DRAFT_1762 (A0A5N6ZHR0)
  carbamoyl phosphate + L-aspartate = N-carbamoyl-L-aspartate + phosphate + H(+) [RHEA:20013]
  hydrogencarbonate + L-glutamine + 2 ATP + H2O = carbamoyl phosphate + L-glutamate + 2 ADP + phosphate + 2 H(+) [RHEA:18633]
  hydrogencarbonate + NH4(+) + 2 ATP = carbamoyl phosphate + 2 ADP + phosphate + 2 H(+) [RHEA:18029]
  L-glutamine + H2O = L-glutamate + NH4(+) [RHEA:15889]

Sub-pathway: orotate from (S)-dihydroorotate (quinone route)
Step 1 of 1: dihydroorotate dehydrogenase (quinone) (EC 1.3.5.2). Genes: BDV28DRAFT_97436 (A0A5N6Z8I2)
  (S)-dihydroorotate + a quinone = orotate + a quinol [RHEA:30187]

Sub-pathway: UMP from orotate
Step 1 of 2: orotate phosphoribosyltransferase (EC 2.4.2.10). Genes: BDV28DRAFT_137950 (A0A5N6Z0W0)
  orotidine 5'-phosphate + diphosphate = orotate + 5-phospho-alpha-D-ribose 1-diphosphate [RHEA:10380]
Step 2 of 2: orotidine-5'-phosphate decarboxylase (EC 4.1.1.23). Genes: BDV28DRAFT_144308 (A0A5N6YWR6)
  orotidine 5'-phosphate + H(+) = UMP + CO2 [RHEA:11596]

Not placed at a step:
Other members. Genes: BDV28DRAFT_29660 (A0A5N6Z0E2)
